# Protein homeostasis > protein quality control > smallHsp holdase chaperone activities

Organism: Brachypodium distachyon
Source: MapMan bin assignment (PLAZA 5.0)

Protein homeostasis > protein quality control > smallHsp holdase chaperone activities > class-C-I protein (6):
LOC100839695, LOC100825747, LOC100843199, LOC100841526, LOC100837071, LOC100842589

Protein homeostasis > protein quality control > smallHsp holdase chaperone activities > class-PX protein (1):
LOC100843335

Protein homeostasis > protein quality control > smallHsp holdase chaperone activities > class-P protein (1):
LOC100823304

Protein homeostasis > protein quality control > smallHsp holdase chaperone activities > class-ER protein (2):
- LOC100825029 (21.9 kDa heat shock protein)
- LOC100825471 (23.2 kDa heat shock protein)

Protein homeostasis > protein quality control > smallHsp holdase chaperone activities > class-C-II protein (1):
LOC100837857

Protein homeostasis > protein quality control > smallHsp holdase chaperone activities > class-C-III protein (1):
LOC100822751

Protein homeostasis > protein quality control > smallHsp holdase chaperone activities > class-C-V protein (1):
- LOC100834448 (18.8 kDa class V heat shock protein)

Protein homeostasis > protein quality control > smallHsp holdase chaperone activities > class-C-VI protein (1):
- LOC100824683 (22.3 kDa class VI heat shock protein)

Protein homeostasis > protein quality control > smallHsp holdase chaperone activities > class-M-I protein (1):
LOC100843879

Identifier: 19.1.8
Parent bin: Protein homeostasis > protein quality control
Child terms with annotated genes: Protein homeostasis > protein quality control > smallHsp holdase chaperone activities > class-C-I protein (6); Protein homeostasis > protein quality control > smallHsp holdase chaperone activities > class-PX protein (1); Protein homeostasis > protein quality control > smallHsp holdase chaperone activities > class-P protein (1); Protein homeostasis > protein quality control > smallHsp holdase chaperone activities > class-ER protein (2); Protein homeostasis > protein quality control > smallHsp holdase chaperone activities > class-C-II protein (1); Protein homeostasis > protein quality control > smallHsp holdase chaperone activities > class-C-III protein (1); Protein homeostasis > protein quality control > smallHsp holdase chaperone activities > class-C-V protein (1); Protein homeostasis > protein quality control > smallHsp holdase chaperone activities > class-C-VI protein (1); Protein homeostasis > protein quality control > smallHsp holdase chaperone activities > class-M-I protein (1)
